# Styrene degradation - Xanthomonas hortorum pv. gardneri
KEGG pathway xga00643
Organism: Xanthomonas hortorum pv. gardneri (Prokaryotes > Bacteria > other Gammaproteobacteria > Xanthomonas)
The steps and any description are KEGG's general ones. This genome's genes are matched to them by orthology.
Class: Metabolism > Xenobiotics biodegradation and metabolism

Reactions:
* Homogentisate => 4-Maleylacetoacetate. Homogentisate + Oxygen <=> 4-Maleylacetoacetate (R02519, EC 1.13.11.5). Catalysed by homogentisate 1,2-dioxygenase: BI317_21680.
* 4-Maleylacetoacetate <=> 4-Fumarylacetoacetate (R03181, EC 5.2.1.2). Catalysed by maleylacetoacetate isomerase: BI317_04035.
* 4-Fumarylacetoacetate => Fumarate + Acetoacetate. Acetoacetate + Fumarate <=> 4-Fumarylacetoacetate + H2O (R01364, EC 3.7.1.2). Catalysed by fumarylacetoacetate (FAA) hydrolase: BI317_04030.
* Acrylic acid => Propenoyl-CoA. Acetyl-CoA + Acrylic acid <=> Acetate + Propenoyl-CoA (R05509, EC 2.8.3.12). Catalysed by glutaconate CoA-transferase, subunit A: BI317_22055; glutaconate CoA-transferase, subunit B: BI317_22050.
* Acrylamide => Acrylic acid. Acrylic acid + Ammonia <=> Acrylamide + H2O (R05551, EC 3.5.1.4). Catalysed by amidase: BI317_05805.
* 2-Phenylacetamide => Phenylacetic acid. 2-Phenylacetamide + H2O <=> Phenylacetic acid + Ammonia (R02540, EC 3.5.1.4). Catalysed by amidase: BI317_05805.
